D-alanine biosynthesis in Prauserella shujinwangii

Class: Amino-acid biosynthesis. Proteins placed by automatic annotation (unreviewed entries).

Sub-pathway: D-alanine from L-alanine
Step 1 of 1: alanine racemase (EC 5.1.1.1). Genes: B0I33_113165 (A0A2T0LLT3), B0I33_102142 (A0A2T0M093)
  L-alanine = D-alanine [RHEA:20249]
